Burkholderia contaminans FL-1-2-30-S1-D0
========================================

Carbohydrate-active enzymes of this genome, by CAZy family (locus or protein name [GenBank protein]).
Taxonomy ID: 488447
Lineage: cellular organisms; Bacteria; Pseudomonadati; Pseudomonadota; Betaproteobacteria; Burkholderiales; Burkholderiaceae; Burkholderia; Burkholderia cepacia complex
Glycoside Hydrolases (GH) in 16 proteins; GlycosylTransferases (GT) in 40 proteins; Carbohydrate Esterases (CE) in 4 proteins; Carbohydrate-Binding Modules (CBM) in 5 proteins

GH3 (1): WI95_05295 [AOL03387.1]
GH8 (1): WI95_06545 [AOL03609.1]
GH15 (1): WI95_12165 [AOL04596.1]
GH18+CBM5+CBM5 (1): WI95_08045 [AOL03871.1]
GH20 (1): WI95_14555 [AOL05032.1]
GH23 (2): WI95_15615 [AOL05224.1]; WI95_04330 [AOL03219.1]
GH23+CBM50+CBM50 (1): WI95_06055 [AOL03525.1]
GH73 (1): WI95_15525 (FlgJ) [AOL05207.1]
GH102 (1): WI95_02325 [AOL02862.1]
GH103 (1): WI95_04870 [AOL03311.1]
GH104 (1): WI95_09510 [AOL04131.1]
GH171 (1): WI95_09900 [AOL04199.1]
GHnc (3): WI95_06440 [AOL03590.1]; WI95_00360 [AOL02518.1]; WI95_09415 [AOL04116.1]
GT1 (1): WI95_08770 [AOL05526.1]
GT2 (6): WI95_06570 [AOL05485.1]; WI95_12095 [AOL04582.1]; WI95_14230 [AOL04974.1]; WI95_12090 [AOL05580.1]; WI95_04095 [AOL03179.1]; WI95_09250 [AOL04085.1]
GT4 (8): WI95_04090 [AOL03178.1]; WI95_05425 [AOL03409.1]; WI95_04040 [AOL03168.1]; WI95_04045 [AOL03169.1]; WI95_00885 [AOL02608.1]; WI95_11900 [AOL04547.1]; WI95_03990 (fragment) [AOL05442.1]; WI95_09375 [AOL04109.1]
GT4+GT4+GT4 (1): WI95_04025 [AOL03165.1]
GT4+GTnc (1): WI95_00790 [AOL02590.1]
GT9 (5): WI95_12105 [AOL04584.1]; WI95_04110 [AOL03182.1]; WI95_04500 [AOL03249.1]; WI95_12110 [AOL04585.1]; WI95_13595 [AOL04858.1]
GT19 (1): WI95_10455 [AOL04294.1]
GT20 (2): WI95_12420 [AOL04641.1]; WI95_05410 [AOL03406.1]
GT21 (1): WI95_05475 [AOL03418.1]
GT28 (1): WI95_02460 [AOL02884.1]
GT30 (1): WI95_04120 [AOL05445.1]
GT41 (3): WI95_00830 [AOL02597.1]; WI95_00820 [AOL02595.1]; WI95_00825 [AOL02596.1]
GT51 (3): WI95_02730 [AOL02936.1]; WI95_01635 [AOL02738.1]; WI95_10180 [AOL04242.1]
GT83 (1): WI95_09235 [AOL04082.1]
GT104 (1): WI95_05310 [AOL03390.1]
GT119 (2): WI95_02455 [AOL02883.1]; WI95_16055 [AOL05308.1]
GT121 (1): WI95_12100 [AOL04583.1]
CE4 (2): WI95_10265 [AOL04259.1]; WI95_14275 [AOL04981.1]
CE9 (1): WI95_14575 [AOL05036.1]
CE11 (1): WI95_02500 [AOL02892.1]
CBM50 (3): WI95_09350 [AOL04104.1]; WI95_09055 [AOL04047.1]; WI95_06200 [AOL03551.1]